# Glycine, serine and threonine metabolism - Thiothrix lacustris
KEGG pathway tlc00260
Organism: Thiothrix lacustris (Prokaryotes > Bacteria > other Gammaproteobacteria > Thiothrix)
Genes are placed on KEGG's reference pathway by orthology. The organism may not use every step.
Class: Metabolism > Amino acid metabolism

[Threonine biosynthesis, aspartate => homoserine => threonine (module M00018, complete in this genome)]
1. L-Aspartate => 4-Phospho-L-aspartate. ATP + L-Aspartate <=> ADP + 4-Phospho-L-aspartate (R00480, EC 2.7.2.4). Catalysed by aspartate kinase: RCF98_02470.
2. 4-Phospho-L-aspartate => L-Aspartate 4-semialdehyde. L-Aspartate 4-semialdehyde + Orthophosphate + NADP+ <=> 4-Phospho-L-aspartate + NADPH + H+ (R02291, EC 1.2.1.11). Catalysed by aspartate-semialdehyde dehydrogenase: RCF98_03995, asd (RCF98_09885).
3. L-Aspartate 4-semialdehyde <=> L-Homoserine. L-Homoserine + NAD+ <=> L-Aspartate 4-semialdehyde + NADH + H+ (R01773, EC 1.1.1.3). Catalysed by homoserine dehydrogenase: RCF98_16375. Alternatively: L-Homoserine + NADP+ <=> L-Aspartate 4-semialdehyde + NADPH + H+ (R01775, EC 1.1.1.3). Catalysed by homoserine dehydrogenase: RCF98_16375.
4. L-Homoserine => O-Phospho-L-homoserine. ATP + L-Homoserine <=> ADP + O-Phospho-L-homoserine (R01771, EC 2.7.1.39). Catalysed by homoserine kinase type II: RCF98_05675.
5. O-Phospho-L-homoserine => L-Threonine. O-Phospho-L-homoserine + H2O <=> L-Threonine + Orthophosphate (R01466, EC 4.2.3.1). Catalysed by threonine synthase: thrC (RCF98_16380).

[Glycine cleavage system (module M00621, complete in this genome)]
1. Glycine + Lipoylprotein <=> [Protein]-S8-aminomethyldihydrolipoyllysine + CO2 (R03425, EC 1.4.4.2). Catalysed by glycine cleavage system P protein (glycine dehydrogenase): gcvP (RCF98_13790).
2. [Protein]-S8-aminomethyldihydrolipoyllysine + Tetrahydrofolate <=> Dihydrolipoylprotein + 5,10-Methylenetetrahydrofolate + Ammonia (R04125, EC 2.1.2.10). Catalysed by glycine cleavage system T protein (aminomethyltransferase): gcvT (RCF98_13780).
3. Dihydrolipoylprotein => Lipoylprotein. Dihydrolipoylprotein + NAD+ <=> Lipoylprotein + NADH + H+ (R03815, EC 1.8.1.4). Catalysed by dihydrolipoyl dehydrogenase: lpdA (RCF98_08160), lpdA (RCF98_15450), lpdA (RCF98_17095).
4. From the substrate of step 2: Glycine + Tetrahydrofolate => Ammonia + 5,10-Methylenetetrahydrofolate. Glycine + Tetrahydrofolate + NAD+ <=> 5,10-Methylenetetrahydrofolate + Ammonia + CO2 + NADH + H+ (R01221, EC 1.4.1.27). Catalysed by glycine cleavage system P protein (glycine dehydrogenase): gcvP; dihydrolipoyl dehydrogenase: lpdA; glycine cleavage system T protein (aminomethyltransferase): gcvT; glycine cleavage system H protein: gcvH (RCF98_13785).

[Further reactions]
Glycine <=> L-Serine. 5,10-Methylenetetrahydrofolate + Glycine + H2O <=> Tetrahydrofolate + L-Serine (R00945, EC 2.1.2.1). Catalysed by glycine hydroxymethyltransferase: glyA (RCF98_16040).
L-Serine => Pyruvate. L-Serine <=> Pyruvate + Ammonia (R00220, EC 4.3.1.19). Catalysed by threonine dehydratase: ilvA (RCF98_05270).
3-Phosphonooxypyruvate <=> O-Phospho-L-serine. O-Phospho-L-serine + 2-Oxoglutarate <=> 3-Phosphonooxypyruvate + L-Glutamate (R04173, EC 2.6.1.52). Catalysed by phosphoserine aminotransferase: serC (RCF98_17000).
Aminoacetone => Methylglyoxal. Aminoacetone + H2O + Oxygen <=> Methylglyoxal + Ammonia + Hydrogen peroxide (R02529, EC 1.4.3.21). Catalysed by primary-amine oxidase: RCF98_12080, RCF98_12085.
Glycine <=> Glyoxylate. Glycine + 2-Oxoglutarate <=> Glyoxylate + L-Glutamate (R00372, EC 2.6.1.44). Catalysed by alanine-glyoxylate transaminase / serine-glyoxylate transaminase / serine-pyruvate transaminase: RCF98_09940, RCF98_15275.
L-Threonine => 2-Oxobutanoate. L-Threonine <=> 2-Oxobutanoate + Ammonia (R00996, EC 4.3.1.19). Catalysed by threonine dehydratase: ilvA.
L-Serine <=> Hydroxypyruvate. L-Serine + Pyruvate <=> Hydroxypyruvate + L-Alanine (R00585, EC 2.6.1.51). Catalysed by alanine-glyoxylate transaminase / serine-glyoxylate transaminase / serine-pyruvate transaminase: RCF98_09940, RCF98_15275.
L-Serine <=> Glycine. L-Serine + Glyoxylate <=> Hydroxypyruvate + Glycine (R00588, EC 2.6.1.45). Catalysed by alanine-glyoxylate transaminase / serine-glyoxylate transaminase / serine-pyruvate transaminase: RCF98_09940, RCF98_15275.
L-Serine => Phosphatidylserine. CDP-diacylglycerol + L-Serine <=> CMP + Phosphatidylserine (R01800, EC 2.7.8.8). Catalysed by CDP-diacylglycerol---serine O-phosphatidyltransferase: pssA (RCF98_15065).
L-Serine => L-Tryptophan. L-Serine + Indoleglycerol phosphate <=> L-Tryptophan + D-Glyceraldehyde 3-phosphate + H2O (R02722, EC 4.2.1.20). Catalysed by tryptophan synthase alpha chain: trpA (RCF98_04890); tryptophan synthase beta chain: trpB (RCF98_04895).
D-Glycerate => 2-Phospho-D-glycerate. D-Glycerate + ATP <=> 2-Phospho-D-glycerate + ADP (R08572, EC 2.7.1.165). Catalysed by glycerate 2-kinase: RCF98_03595.
2-Phospho-D-glycerate <=> 3-Phospho-D-glycerate (R01518, EC 5.4.2.12). Catalysed by 2,3-bisphosphoglycerate-independent phosphoglycerate mutase: gpmI (RCF98_07325).

[Modules complete in this genome]
Threonine biosynthesis, aspartate => homoserine => threonine (M00018)
Glycine cleavage system (M00621)
